Organism: Picrophilus oshimae DSM 9789 DSM 9790, genome GCF_000008265.1 (Thermoplasmatota); 15 of 21 orthologous groups of one pathway present.

- RpsB, Ribosomal protein S2 (COG0052): PTO_RS02725 (WP_011177318.1, 200 aa)
- RpsC, Ribosomal protein S3 (COG0092): PTO_RS03420 (WP_011177447.1, 217 aa)
- RpsD, Ribosomal protein S4 or related protein (COG0522): PTO_RS06405 (WP_011178021.1, 183 aa)
- RpsE, Ribosomal protein S5 (COG0098): PTO_RS03495 (WP_011177461.1, 221 aa)
- RpsG, Ribosomal protein S7 (COG0049): PTO_RS04520 (WP_011177655.1, 187 aa)
- RpsH, Ribosomal protein S8 (COG0096): PTO_RS03470 (WP_011177456.1, 129 aa)
- RpsI, Ribosomal protein S9 (COG0103): PTO_RS01710 (WP_011177125.1, 133 aa)
- RpsJ, Ribosomal protein S10 (COG0051): PTO_RS02205 (WP_011177217.1, 103 aa)
- RpsK, Ribosomal protein S11 (COG0100): PTO_RS06410 (WP_011178022.1, 127 aa)
- RpsL, Ribosomal protein S12 (COG0048): PTO_RS04515 (WP_011177654.1, 142 aa)
- RpsM, Ribosomal protein S13 (COG0099): PTO_RS06400 (WP_011178020.1, 158 aa)
- RpsN, Ribosomal protein S14 (COG0199): PTO_RS03465 (WP_011177455.1, 52 aa)
- RpsO, Ribosomal protein S15P/S13E (COG0184): PTO_RS01265 (WP_011177045.1, 146 aa)
- RpsQ, Ribosomal protein S17 (COG0186): PTO_RS03440 (WP_011177450.1, 106 aa)
- RpsS, Ribosomal protein S19 (COG0185): PTO_RS03410 (WP_011177445.1, 151 aa)
Not found in this genome: RpsA (COG0539), RpsF (COG0360), RpsP (COG0228), RpsR (COG0238), RpsT (COG0268), RpsU (COG0828)

Pathway or system: Ribosome 30S subunit.
